Carbohydrate-active enzymes of one genome, by CAZy family (locus or protein name [GenBank protein]).
Glycoside Hydrolases (GH) in 40 proteins; GlycosylTransferases (GT) in 27 proteins; Carbohydrate Esterases (CE) in 11 proteins; Carbohydrate-Binding Modules (CBM) in 5 proteins

GH1
  C3349_04590 [AVB56184.1]
  C3349_15960 [AVB58345.1]
  C3349_16090 [AVB58366.1]
  C3349_02450 [AVB55797.1]
  C3349_16060 [AVB58360.1]
  C3349_15760 [AVB58311.1]
  C3349_15845 [AVB58327.1]
GH4
  C3349_04820 [AVB56229.1]
  C3349_06895 [AVB58982.1]
  C3349_15630 [AVB59027.1]
  C3349_13070 [AVB57799.1]
  C3349_15035 [AVB58172.1]
GH5
  C3349_13235 [AVB57828.1]
  C3349_00450 [AVB55458.1]
GH13
  C3349_04945 [AVB56251.1]
  C3349_15820 [AVB58322.1]
  C3349_02745 [AVB55848.1]
GH18
  C3349_07420 [AVB56714.1]
GH23
  C3349_01730 [AVB55661.1]
  C3349_05775 [AVB56400.1]
  C3349_18790 [AVB58870.1]
GH31
  C3349_15685 [AVB58296.1]
GH32
  C3349_09725 [AVB57151.1]
GH38
  C3349_15395 [AVB58242.1]
  C3349_15790 [AVB58317.1]
  C3349_13355 [AVB57852.1]
GH43+CBM91
  C3349_00455 [AVB55459.1]
GH65
  C3349_11485 [AVB57492.1]
  C3349_16085 [AVB58365.1]
GH73
  C3349_06725 [AVB56582.1]
  C3349_11480 [AVB57491.1]
  C3349_05340 [AVB56326.1]
GH113
  C3349_05330 [AVB56324.1]
GH123
  C3349_13240 [AVB57829.1]
GH170
  C3349_15565 [AVB58276.1]
  C3349_19005 [AVB58909.1]
GH190
  C3349_03080 [AVB55912.1]
GHnc
  C3349_11510 [AVB57497.1]
GT1
  C3349_15980 [AVB58349.1]
GT2
  C3349_14420 [AVB58057.1]
  C3349_01805 [AVB55675.1]
  C3349_14435 [AVB58060.1]
  C3349_14425 [AVB58058.1]
  C3349_14415 [AVB58056.1]
  C3349_01800 [AVB58953.1]
  C3349_05320 [AVB56322.1]
  C3349_13230 [AVB57827.1]
  C3349_06215 [AVB56487.1]
  C3349_17315 [AVB58597.1]
GT4
  C3349_04715 [AVB56208.1]
  C3349_14405 [AVB58055.1]
GT5
  C3349_04935 [AVB56249.1]
GT28
  C3349_06925 [AVB58983.1]
  C3349_14180 [AVB58010.1]
  C3349_00155 [AVB55445.1]
  C3349_13780 (MurG) [AVB57934.1]
GT32
  C3349_14445 [AVB58062.1]
GT35
  C3349_04940 [AVB56250.1]
GT44
  C3349_03725 (TcdB) [AVB56021.1]
  C3349_03745 [AVB56024.1]
GT51
  C3349_12465 [AVB57680.1]
  C3349_04410 [AVB56149.1]
GT119
  C3349_13785 [AVB57935.1]
  C3349_05885 [AVB56422.1]
GT125
  C3349_14440 [AVB58061.1]
CE4
  C3349_14150 (PdaA) [AVB58004.1]
  C3349_07890 [AVB56803.1]
  C3349_07405 (PdaA) [AVB56711.1]
  C3349_07475 [AVB56724.1]
  C3349_16860 [AVB58507.1]
  C3349_16910 [AVB58517.1]
  C3349_14175 [AVB58009.1]
  C3349_08065 [AVB56836.1]
  C3349_13505 [AVB57880.1]
CE9
  C3349_17755 (NagA) [AVB58676.1]
  C3349_05215 (NagA) [AVB56303.1]
CBM34+GH13
  C3349_11495 [AVB57494.1]
CBM48+GH13
  C3349_13145 [AVB57813.1]
CBM50
  C3349_08375 [AVB56896.1]
  C3349_18450 [AVB58807.1]

The entry described above is Clostridioides difficile 10-00071.